Organism: Treponema porcinum. Proteins placed by automatic annotation (unreviewed entries).

Sub-pathway: glycine from L-serine
Step 1 of 1: glycine hydroxymethyltransferase (EC 2.1.2.1). Genes: glyA (SAMN02745149_00686, A0A1T4JPH3)
  (6R)-5,10-methylene-5,6,7,8-tetrahydrofolate + glycine + H2O = (6S)-5,6,7,8-tetrahydrofolate + L-serine [RHEA:15481]

Pathway: glycine biosynthesis (amino-acid biosynthesis) in Treponema porcinum.
